Organism: Lactuca sativa
Source: MapMan bin assignment (PLAZA 5.0)

Genes assigned to this bin (1):
- Lsat_1_v5_gn_8_57861

MapMan bin: Phytohormone action > brassinosteroid > conjugation and degradation > brassinosteroid hydroxylase (CYP72B)
Identifier: 11.3.3.2
Parent bin: Phytohormone action > brassinosteroid > conjugation and degradation
